A KEGG organism pathway
Organism: Ruminococcus sp. SR1/5 (Prokaryotes > Bacteria > Clostridia > Ruminococcus)
Projected from a reference pathway through KEGG orthologs, so not all of it need apply to this organism.
Only part of this genome's gene assignments is listed here.

Reactions
L-Glutamate <=> Ammonia + 2-Oxoglutarate. L-Glutamate + NADP+ + H2O <=> 2-Oxoglutarate + Ammonia + NADPH + H+ (R00248, EC 1.4.1.13, 1.4.1.4). Catalysed by glutamate dehydrogenase (NADP+): CK1_01540; glutamate synthase (NADPH) large chain: CK1_18190; glutamate synthase (NADPH) small chain: CK1_18200.
L-Glutamine + 2-Oxoglutarate => L-Glutamate. 2 L-Glutamate + NADP+ <=> L-Glutamine + 2-Oxoglutarate + NADPH + H+ (R00114, EC 1.4.1.13). Catalysed by glutamate synthase (NADPH) large chain: CK1_18190; glutamate synthase (NADPH) small chain: CK1_18200.
L-Glutamate => L-Glutamine. ATP + L-Glutamate + Ammonia <=> ADP + Orthophosphate + L-Glutamine (R00253, EC 6.3.1.2). Catalysed by glutamine synthetase: CK1_18140, CK1_18210, CK1_33440.
L-Glutamine => Ammonia + L-Glutamate. L-Glutamine + H2O <=> L-Glutamate + Ammonia (R00256, EC 6.3.5.5). Catalysed by carbamoyl-phosphate synthase large subunit: CK1_38970; carbamoyl-phosphate synthase small subunit: CK1_38980.
L-Glutamine => Carbamoyl phosphate. 2 ATP + L-Glutamine + HCO3- + H2O <=> 2 ADP + Orthophosphate + L-Glutamate + Carbamoyl phosphate (R00575, EC 6.3.5.5). Catalysed by carbamoyl-phosphate synthase large subunit: CK1_38970; carbamoyl-phosphate synthase small subunit: CK1_38980.
2-Oxoglutaramate => 2-Oxoglutarate. 2-Oxoglutaramate + H2O <=> 2-Oxoglutarate + Ammonia (R00269, EC 3.5.1.3). Catalysed by omega-amidase: CK1_24280.
L-Glutamine => D-Glucosamine 6-phosphate. L-Glutamine + D-Fructose 6-phosphate <=> L-Glutamate + D-Glucosamine 6-phosphate (R00768, EC 2.6.1.16). Catalysed by glutamine---fructose-6-phosphate transaminase (isomerizing): CK1_11840, CK1_17700.
L-Glutamine => 5-Phosphoribosylamine. 5-Phosphoribosylamine + Diphosphate + L-Glutamate <=> L-Glutamine + 5-Phospho-alpha-D-ribose 1-diphosphate + H2O (R01072, EC 2.4.2.14). Catalysed by amidophosphoribosyltransferase: CK1_08230, CK1_18150.
L-Alanine <=> Pyruvate. L-Alanine + 2-Oxoglutarate <=> Pyruvate + L-Glutamate (R00258, EC 2.6.1.2). Catalysed by alanine-synthesizing transaminase: CK1_01550.
2-Oxosuccinamate => Oxaloacetate. 2-Oxosuccinamate + H2O <=> Oxaloacetate + Ammonia (R00348, EC 3.5.1.3). Catalysed by omega-amidase: CK1_24280.
L-Aspartate <=> Oxaloacetate. L-Aspartate + 2-Oxoglutarate <=> Oxaloacetate + L-Glutamate (R00355, EC 2.6.1.1). Catalysed by aspartate aminotransferase: CK1_24450.
L-Aspartate => Oxaloacetate. L-Aspartate + H2O + Oxygen <=> Oxaloacetate + Ammonia + Hydrogen peroxide (R00357, EC 1.4.3.16). Catalysed by L-aspartate oxidase: CK1_18040.
L-Aspartate => L-Asparagine. ATP + L-Aspartate + Ammonia <=> AMP + Diphosphate + L-Asparagine (R00483, EC 6.3.1.1). Catalysed by aspartate--ammonia ligase: CK1_22830.
L-Aspartate => N6-(1,2-Dicarboxyethyl)-AMP. GTP + IMP + L-Aspartate <=> GDP + Orthophosphate + N6-(1,2-Dicarboxyethyl)-AMP (R01135, EC 6.3.4.4). Catalysed by adenylosuccinate synthase: CK1_35320.
N6-(1,2-Dicarboxyethyl)-AMP => Fumarate. N6-(1,2-Dicarboxyethyl)-AMP <=> Fumarate + AMP (R01083, EC 4.3.2.2). Catalysed by adenylosuccinate lyase: CK1_35310.
L-Aspartate => N-Carbamoyl-L-aspartate. Carbamoyl phosphate + L-Aspartate <=> Orthophosphate + N-Carbamoyl-L-aspartate (R01397, EC 2.1.3.2). Catalysed by aspartate carbamoyltransferase catalytic subunit: CK1_18410; aspartate carbamoyltransferase regulatory subunit: CK1_18400.
L-Aspartate => N-(L-Arginino)succinate. ATP + L-Citrulline + L-Aspartate <=> AMP + Diphosphate + N-(L-Arginino)succinate (R01954, EC 6.3.4.5). Catalysed by argininosuccinate synthase: CK1_21300.
N-(L-Arginino)succinate => Fumarate. N-(L-Arginino)succinate <=> Fumarate + L-Arginine (R01086, EC 4.3.2.1). Catalysed by argininosuccinate lyase: CK1_17860.

The pathway described above: Alanine, aspartate and glutamate metabolism - Ruminococcus sp. SR1/5
KEGG pathway rum00250
Class: Metabolism > Amino acid metabolism
